Organism: Elaeis guineensis
Source: MapMan bin assignment (PLAZA 5.0)

Genes assigned to this bin (1):
- p5.00_sc03013_p0001

MapMan bin: RNA processing > organelle machinery > pre-mRNA splicing > mitochondrial RNA splicing > group-II intron splicing > splicing factor (MISF74)
Identifier: 16.11.4.2.1.12
Parent bin: RNA processing > organelle machinery > pre-mRNA splicing > mitochondrial RNA splicing > group-II intron splicing
